A KEGG organism pathway
Organism: Actinomyces urogenitalis (Prokaryotes > Bacteria > Actinomycetota > Actinomyces)
Projected from a reference pathway through KEGG orthologs, so not all of it need apply to this organism.
Only part of this genome's gene assignments is listed here.

Genes:
* R3I39_01420: hypothetical protein [K01192; EC 3.2.1.25]
* R3I39_02580: beta-glycosidase [K01201; EC 3.2.1.45]
* R3I39_05325: beta-N-acetylhexosaminidase [K12373; EC 3.2.1.52]
* R3I39_07320: family 20 glycosylhydrolase [K12373; EC 3.2.1.52]

Name of this pathway: Lysosome - Actinomyces urogenitalis
KEGG pathway auo04142
Class: Cellular Processes > Transport and catabolism

Lysosomes are membrane-delimited organelles in animal cells serving as the cell's main digestive compartment to which all sorts of macromolecules are delivered for degradation. They contain more than 40 hydrolases in an acidic environment (pH of about 5). After synthesis in the ER, lysosomal enzymes are decorated with mannose-6-phosphate residues, which are recognized by mannose-6-phosphate receptors in the trans-Golgi network. They are packaged into clathrin-coated vesicles and are transported to late endosomes. Substances for digestion are acquired by the lysosomes via a series of processes including endocytosis, phagocytosis, and autophagy.
